(R)-pantothenate biosynthesis in Nocardioides panaciterrulae

Class: Cofactor biosynthesis. Proteins placed by automatic annotation (unreviewed entries).

Sub-pathway: (R)-pantoate from 3-methyl-2-oxobutanoate
Step 1 of 2: 3-methyl-2-oxobutanoate hydroxymethyltransferase (EC 2.1.2.11). Genes: panB (BJZ21_002349, A0A7Y9E6T8)
  (6R)-5,10-methylene-5,6,7,8-tetrahydrofolate + 3-methyl-2-oxobutanoate + H2O = 2-dehydropantoate + (6S)-5,6,7,8-tetrahydrofolate [RHEA:11824]

Sub-pathway: beta-alanine from L-aspartate
Step 1 of 1: aspartate 1-decarboxylase (EC 4.1.1.11). Genes: panD (BJZ21_003620, A0A7Y9JC56)
  L-aspartate + H(+) = beta-alanine + CO2 [RHEA:19497]

Sub-pathway: (R)-pantothenate from (R)-pantoate and beta-alanine
Step 1 of 1: pantoate--beta-alanine ligase (AMP-forming) (EC 6.3.2.1). Genes: panC (BJZ21_003621, A0A7Y9JCL3)
  (R)-pantoate + beta-alanine + ATP = (R)-pantothenate + AMP + diphosphate + H(+) [RHEA:10912]
